# RNA biosynthesis > RNA polymerase I-dependent transcription > transcription termination factor (TTF1)

Organism: Micromonas commoda
Source: MapMan bin assignment (PLAZA 5.0)

Genes assigned to this bin (1):
- MCO03G213

Identifier: 15.2.6
Parent bin: RNA biosynthesis > RNA polymerase I-dependent transcription
